Hopanoid biosynthesis in Gimesia algae

Class: Secondary metabolite biosynthesis. Proteins placed by automatic annotation (unreviewed entries).

Other members. Genes: shc_1 (Pan161_10520, A0A517V8U2), shc_2 (Pan161_47550, A0A517VJA7)
